Thiamine diphosphate biosynthesis in Cryptococcus wingfieldii CBS 7118

Class: Cofactor biosynthesis. Proteins placed by automatic annotation (unreviewed entries).

Sub-pathway: thiamine diphosphate from thiamine
Step 1 of 1: thiamine diphosphokinase (EC 2.7.6.2). Genes: L198_06542 (A0A1E3IKU4)
  thiamine + ATP = thiamine diphosphate + AMP + H(+) [RHEA:11576]

Sub-pathway: thiamine phosphate from 4-amino-2-methyl-5-diphosphomethylpyrimidine and 4-methyl-5-(2-phosphoethyl)-thiazole
Step 1 of 1: thiamine phosphate synthase (EC 2.5.1.3); hydroxyethylthiazole kinase (EC 2.7.1.50). Genes: L198_04864 (A0A1E3J434)
  2-[(2R,5Z)-2-carboxy-4-methylthiazol-5(2H)-ylidene]ethyl phosphate + 4-amino-2-methyl-5-(diphosphooxymethyl)pyrimidine + 2 H(+) = thiamine phosphate + CO2 + diphosphate [RHEA:47844]
  2-(2-carboxy-4-methylthiazol-5-yl)ethyl phosphate + 4-amino-2-methyl-5-(diphosphooxymethyl)pyrimidine + 2 H(+) = thiamine phosphate + CO2 + diphosphate [RHEA:47848]
  4-methyl-5-(2-phosphooxyethyl)-thiazole + 4-amino-2-methyl-5-(diphosphooxymethyl)pyrimidine + H(+) = thiamine phosphate + diphosphate [RHEA:22328]
  5-(2-hydroxyethyl)-4-methylthiazole + ATP = 4-methyl-5-(2-phosphooxyethyl)-thiazole + ADP + H(+) [RHEA:24212]
